L-threonine biosynthesis in Intrasporangium chromatireducens Q5-1

Class: Amino-acid biosynthesis. Proteins placed by automatic annotation (unreviewed entries).

Sub-pathway: L-threonine from L-aspartate
Step 1 of 5: aspartate kinase (EC 2.7.2.4). Genes: N864_15440 (W9GG13)
  L-aspartate + ATP = 4-phospho-L-aspartate + ADP [RHEA:23776]
Step 2 of 5: aspartate-semialdehyde dehydrogenase (EC 1.2.1.11). Genes: asd (N864_06065, W9GJB6)
  L-aspartate 4-semialdehyde + phosphate + NADP(+) = 4-phospho-L-aspartate + NADPH + H(+) [RHEA:24284]
Step 3 of 5: homoserine dehydrogenase (EC 1.1.1.3). Genes: N864_19375 (W9GIJ3)
  L-homoserine + NAD(+) = L-aspartate 4-semialdehyde + NADH + H(+) [RHEA:15757]
  L-homoserine + NADP(+) = L-aspartate 4-semialdehyde + NADPH + H(+) [RHEA:15761]
Step 4 of 5: homoserine kinase (EC 2.7.1.39). Genes: thrB (N864_19385, W9GLC8)
  L-homoserine + ATP = O-phospho-L-homoserine + ADP + H(+) [RHEA:13985]
Step 5 of 5: threonine synthase (EC 4.2.3.1). Genes: N864_19380 (W9GI54)
  O-phospho-L-homoserine + H2O = L-threonine + phosphate [RHEA:10840]
